Organism: Marinobacter subterrani. Proteins placed by automatic annotation (unreviewed entries).

Sub-pathway: S-adenosylmethioninamine from S-adenosyl-L-methionine
Step 1 of 1: adenosylmethionine decarboxylase (EC 4.1.1.50). Genes: speD (Msub_12804, A0A0J7M6Q5)
  S-adenosyl-L-methionine + H(+) = S-adenosyl 3-(methylsulfanyl)propylamine + CO2 [RHEA:15981]

Pathway: S-adenosylmethioninamine biosynthesis (amine and polyamine biosynthesis) in Marinobacter subterrani.
